# Bacillota bacterium Lsc_1132

Carbohydrate-active enzymes of this genome, by CAZy family (locus or protein name [GenBank protein]).
Taxonomy ID: 3373930
Lineage: cellular organisms; Bacteria; Bacillati; Bacillota; unclassified Bacillota
Glycoside Hydrolases (GH) in 36 proteins; GlycosylTransferases (GT) in 32 proteins; Carbohydrate Esterases (CE) in 8 proteins; Carbohydrate-Binding Modules (CBM) in 19 proteins

GH1 (3): ACF5W4_18470 [XJZ27270.1]; ACF5W4_15490 [XJZ26729.1]; ACF5W4_15430 [XJZ26718.1]
GH2 (1): ACF5W4_15645 [XJZ26756.1]
GH3 (2): ACF5W4_07250 [XJZ28579.1]; ACF5W4_02565 (BglX) [XJZ27751.1]
GH4 (2): ACF5W4_15390 [XJZ26712.1]; ACF5W4_15465 [XJZ29144.1]
GH13 (7): ACF5W4_15030 [XJZ26656.1]; ACF5W4_02780 [XJZ27788.1]; ACF5W4_04075 (fragment) [XJZ27988.1]; ACF5W4_07895 (GtfA) [XJZ28697.1]; ACF5W4_07380 (TreC) [XJZ28602.1]; ACF5W4_04080 [XJZ27989.1]; ACF5W4_04930 [XJZ28145.1]
GH15 (1): ACF5W4_04480 [XJZ28062.1]
GH23 (2): ACF5W4_14755 [XJZ26606.1]; ACF5W4_05190 [XJZ28195.1]
GH25+CBM50+CBM50 (1): ACF5W4_08585 [XJZ28826.1]
GH25+CBM50+CBM50+CBM50 (1): ACF5W4_11020 [XJZ25932.1]
GH32 (2): ACF5W4_18335 [XJZ27244.1]; ACF5W4_07540 [XJZ28631.1]
GH36 (3): ACF5W4_04085 [XJZ27990.1]; ACF5W4_15640 [XJZ26755.1]; ACF5W4_15395 [XJZ26713.1]
GH38 (1): ACF5W4_15300 [XJZ26696.1]
GH65 (1): ACF5W4_18390 [XJZ27254.1]
GH73 (1): ACF5W4_16870 [XJZ29158.1]
GH94 (1): ACF5W4_02570 [XJZ27752.1]
GH170 (1): ACF5W4_17245 [XJZ27045.1]
GH193 (1): ACF5W4_02580 [XJZ27754.1]
GHnc (1): ACF5W4_01345 [XJZ27540.1]
GT2 (11): ACF5W4_07270 [XJZ28583.1]; ACF5W4_05595 [XJZ28268.1]; ACF5W4_16855 [XJZ26973.1]; ACF5W4_05280 [XJZ28212.1]; ACF5W4_16890 [XJZ26979.1]; ACF5W4_15755 [XJZ26777.1]; ACF5W4_05305 [XJZ28217.1]; ACF5W4_16840 [XJZ26970.1]; ACF5W4_16885 [XJZ26978.1]; ACF5W4_16530 [XJZ26912.1]; ACF5W4_16845 [XJZ26971.1]
GT4 (6): ACF5W4_11490 (BshA) [XJZ26025.1]; ACF5W4_17500 [XJZ27091.1]; ACF5W4_12590 [XJZ26227.1]; ACF5W4_17520 [XJZ27094.1]; ACF5W4_05270 [XJZ28210.1]; ACF5W4_15525 (fragment) [XJZ26736.1]
GT5 (1): ACF5W4_14580 (GlgA) [XJZ26596.1]
GT28 (5): ACF5W4_05600 [XJZ28269.1]; ACF5W4_09175 [XJZ28935.1]; ACF5W4_06345 (MurG) [XJZ28410.1]; ACF5W4_01765 [XJZ27605.1]; ACF5W4_10160 [XJZ25774.1]
GT35 (1): ACF5W4_14575 [XJZ26595.1]
GT51 (5): ACF5W4_11425 [XJZ26012.1]; ACF5W4_04605 [XJZ28083.1]; ACF5W4_08655 [XJZ28840.1]; ACF5W4_17990 [XJZ27182.1]; ACF5W4_14080 [XJZ29123.1]
GT119 (3): ACF5W4_06130 [XJZ28367.1]; ACF5W4_16150 [XJZ26847.1]; ACF5W4_06340 (SpovE) [XJZ28409.1]
CE4 (6): ACF5W4_03935 [XJZ27962.1]; ACF5W4_01760 [XJZ27604.1]; ACF5W4_03445 (PdaA) [XJZ27896.1]; ACF5W4_07050 [XJZ28545.1]; ACF5W4_00950 (PdaB) [XJZ27484.1]; ACF5W4_05605 [XJZ28270.1]
CE9 (1): ACF5W4_13775 (NagA) [XJZ26447.1]
CE14 (1): ACF5W4_11495 (Bshb1) [XJZ26026.1]
CBM34+GH13 (1): ACF5W4_15035 [XJZ26657.1]
CBM48+GH13 (1): ACF5W4_14595 (GlgB) [XJZ26599.1]
CBM50 (9): ACF5W4_11090 [XJZ25946.1]; ACF5W4_07355 [XJZ28597.1]; ACF5W4_11760 [XJZ26076.1]; ACF5W4_09500 [XJZ25654.1]; ACF5W4_18665 [XJZ27304.1]; ACF5W4_03310 (SafA) [XJZ27879.1]; ACF5W4_13255 (SafA) [XJZ26354.1]; ACF5W4_13455 (SpoviD) [XJZ26387.1]; ACF5W4_14960 [XJZ26645.1]
CBM50+CBM50 (2): ACF5W4_11790 [XJZ26081.1]; ACF5W4_10235 [XJZ25788.1]
CBM50+CBM50+CBM50+CBM50 (1): ACF5W4_17570 [XJZ27102.1]
CBM50+CBM50+GH18 (1): ACF5W4_00115 [XJZ27347.1]
CBM68+CBM48+GH13 (1): ACF5W4_14195 (PulA) [XJZ29124.1]